Cell cycle organisation > mitosis and meiosis > sister chromatid separation > cohesin dissociation > centromeric cohesion protection factor (SGO)
Durio zibethinus, MapMan bin assignment (PLAZA 5.0)

Identifier: 13.3.4.4.2
Parent bin: Cell cycle organisation > mitosis and meiosis > sister chromatid separation > cohesin dissociation

Genes assigned to this bin (3):
- Duzib170G0446
- Duzib168G1483
- Duzib150G0085
